Glycogen biosynthesis in Gemmatimonas aurantiaca T-27

Class: Glycan biosynthesis. Proteins placed by automatic annotation (unreviewed entries).

Member: starch synthase (EC 2.4.1.21). Genes: glgA (GAU_1365, C1A847), glgA (GAU_3203, C1ACL8)
  [(1->4)-alpha-D-glucosyl](n) + ADP-alpha-D-glucose = [(1->4)-alpha-D-glucosyl](n+1) + ADP + H(+) [RHEA:18189]
Other members. Genes: glgB (GAU_2710, C1AAF4)
